# Glucosinolate biosynthesis - Hevea brasiliensis (rubber tree)
KEGG pathway hbr00966
Organism: Hevea brasiliensis (rubber tree) (Eukaryotes > Plants > Eudicots > Spurge family)
Derived from the reference map by orthology, which does not show that the pathway is active here.
Class: Metabolism > Biosynthesis of other secondary metabolites

## Reactions
  L-Leucine <=> 4-Methyl-2-oxopentanoate. L-Leucine + 2-Oxoglutarate <=> 4-Methyl-2-oxopentanoate + L-Glutamate (R01090, EC 2.6.1.42). Catalysed by branched-chain amino acid aminotransferase: 110669806, 110673622, 110661780, 110652695, 110669764, 110644906, 110635350.
  L-Valine <=> 3-Methyl-2-oxobutanoic acid. L-Valine + 2-Oxoglutarate <=> 3-Methyl-2-oxobutanoic acid + L-Glutamate (R01214, EC 2.6.1.42). Catalysed by branched-chain amino acid aminotransferase: 110669806, 110673622, 110661780, 110652695, 110669764, 110644906, 110635350.
  L-Isoleucine <=> (S)-3-Methyl-2-oxopentanoic acid. L-Isoleucine + 2-Oxoglutarate <=> (S)-3-Methyl-2-oxopentanoic acid + L-Glutamate (R02199, EC 2.6.1.42). Catalysed by branched-chain amino acid aminotransferase: 110669806, 110673622, 110661780, 110652695, 110669764, 110644906, 110635350.
  Indolylmethylthiohydroximate => Indolylmethyl-desulfoglucosinolate. Indolylmethylthiohydroximate + UDP-glucose <=> Indolylmethyl-desulfoglucosinolate + UDP (R08164, EC 2.4.1.195). Catalysed by N-hydroxythioamide S-beta-glucosyltransferase: 110648928, 110643328, 110632036.
  2-(2'-Methylthio)ethylmalic acid <=> 3-(2'-Methylthio)ethylmalic acid (R08620, EC 4.2.1.170). Catalysed by 3-isopropylmalate/(R)-2-methylmalate dehydratase large subunit: 110657910, 110641066, 110641056.
  2-Oxo-5-methylthiopentanoic acid <=> Homomethionine. 2-Oxo-5-methylthiopentanoic acid + L-Amino acid <=> Homomethionine + 2-Oxo acid (R08622, EC 2.6.1.-). Catalysed by branched-chain amino acid aminotransferase: 110669806, 110673622, 110661780, 110652695, 110669764, 110644906, 110635350.
  4-Methylthiobutylthiohydroximate => 3-Methylthiopropyl-desulfoglucosinolate. 4-Methylthiobutylthiohydroximate + UDP-glucose <=> 3-Methylthiopropyl-desulfoglucosinolate + UDP (R08668, EC 2.4.1.195). Catalysed by N-hydroxythioamide S-beta-glucosyltransferase: 110648928, 110643328, 110632036.
  2-(3'-Methylthio)propylmalic acid <=> 3-(3'-Methylthio)propylmalic acid (R08624, EC 4.2.1.170). Catalysed by 3-isopropylmalate/(R)-2-methylmalate dehydratase large subunit: 110657910, 110641066, 110641056.
  2-Oxo-6-methylthiohexanoic acid <=> Dihomomethionine. 2-Oxo-6-methylthiohexanoic acid + L-Amino acid <=> Dihomomethionine + 2-Oxo acid (R08626, EC 2.6.1.-). Catalysed by branched-chain amino acid aminotransferase: 110669806, 110673622, 110661780, 110652695, 110669764, 110644906, 110635350.
  2-(4'-Methylthio)butylmalic acid <=> 3-(4'-Methylthio)butylmalic acid (R08628, EC 4.2.1.170). Catalysed by 3-isopropylmalate/(R)-2-methylmalate dehydratase large subunit: 110657910, 110641066, 110641056.
  2-(5'-Methylthio)pentylmalic acid <=> 3-(5'-Methylthio)pentylmalic acid (R08634, EC 4.2.1.170). Catalysed by 3-isopropylmalate/(R)-2-methylmalate dehydratase large subunit: 110657910, 110641066, 110641056.
  2-(6'-Methylthio)hexylmalic acid <=> 3-(6'-Methylthio)hexylmalic acid (R08641, EC 4.2.1.170). Catalysed by 3-isopropylmalate/(R)-2-methylmalate dehydratase large subunit: 110657910, 110641066, 110641056.
  2-(7'-Methylthio)heptylmalic acid <=> 3-(7'-Methylthio)heptylmalic acid (R08645, EC 4.2.1.170). Catalysed by 3-isopropylmalate/(R)-2-methylmalate dehydratase large subunit: 110657910, 110641066, 110641056.
  L-Valine => (E)-2-Methylpropanal oxime. L-Valine + 2 Oxygen + 2 [Reduced NADPH---hemoprotein reductase] <=> (E)-2-Methylpropanal oxime + 2 [Oxidized NADPH---hemoprotein reductase] + CO2 + 3 H2O (R08663, EC 1.14.14.38). Catalysed by valine N-monooxygenase: 110641550, 110660829.
  Phenylacetothiohydroximate => Benzyl-desulfoglucosinolate. UDP-glucose + Phenylacetothiohydroximate <=> UDP + Desulfoglucotropeolin (R03213, EC 2.4.1.195). Catalysed by N-hydroxythioamide S-beta-glucosyltransferase: 110648928, 110643328, 110632036.
